Methionine biosynthesis in Hirschia baltica ATCC 49814

Genome GCF_000023785.1 (Alphaproteobacteria); 7 of 10 orthologous groups present.

- ThrA, Homoserine dehydrogenase (COG0460; EC 1.1.1.3): HBAL_RS09360 (WP_015827700.1, 429 aa)
- MetA, Homoserine O-succinyltransferase (COG1897; EC 2.3.1.46): HBAL_RS03230 (WP_015826496.1, 313 aa)
- MetC, Cystathionine gamma-synthase (COG0626; EC 2.5.1.48): HBAL_RS01745 (WP_015826201.1, 401 aa), HBAL_RS06695 (WP_015827181.1, 389 aa)
- MET17, O-acetylhomoserine sulfhydrylase (COG2873; EC 2.5.1.49): HBAL_RS02225 (WP_015826297.1, 427 aa)
- MetH1, Methionine synthase I (cobalamin-dependent), methyltransferase domain (COG0646; EC 2.1.1.13): HBAL_RS01865 (WP_015826225.1, 350 aa)
- MetH2, Methionine synthase I, cobalamin-binding domain (COG1410; EC 2.1.1.13): HBAL_RS01875 (WP_015826227.1, 884 aa)
- MetK, S-adenosylmethionine synthetase (COG0192; EC 2.5.1.6): HBAL_RS15370 (WP_041301705.1, 394 aa)
Not found in this genome: MET2 (COG2021), MetE (COG0620), MetK2 (COG1812)
